MapMan bin: RNA biosynthesis > transcriptional regulation > transcription factor (LIM)
Species: Cardamine hirsuta
Database: MapMan bin assignment (PLAZA 5.0)
Identifier: 15.5.39
Parent bin: RNA biosynthesis > transcriptional regulation

Genes assigned to this bin (6):
- CARHR010300
- CARHR141070
- CARHR134820
- CARHR165880
- CARHR000540
- CARHR171530
